1577792.3 (emmamglass/ProbioticsAndWomensHealth): Cysteine and methionine metabolism
Organism: Terrisporobacter othiniensis
28 reactions and 38 genes.
The model file names no subsystems; reactions are grouped by the subsystem or pathway that their identifiers have in BiGG, VMH, KEGG or MetaCyc, so a group may be only a fragment of its pathway.
Identifiers like clj:CLJU_c27610 are KEGG genes, often of other species, which seem to stand in for this genome's matching genes.

1. L-Cystine L-Cysteine-Lyase (Deaminating) (rxn01735_c), EC 4.4.1.1, 4.4.1.8
   L-Cystine + H2O <=> Thiocysteine + NH3 + Pyruvate  (cytosol)
   Genes: clj:CLJU_c27610 or fmo:C4N19_03865 or cdf:CD630_34410

2. 3-Mercaptopyruvate:cyanide sulfurtransferase (rxn02229_c), EC 2.8.1.2
   Mercaptopyruvate + Sulfite <=> Pyruvate + H2S2O3  (cytosol)
   Genes: ipo:Ilyop_2771 or psor:RSJ16_10955

3. Beta-cystathionase (rxn30634_c), EC 4.4.1.8
   (2R)-2-azaniumyl-4-{[(2R)-2-azaniumyl-2-carboxylatoethyl]sulfanyl}butanoate + H2O => Homocysteine + NH3 + Pyruvate  (cytosol)
   Genes: clj:CLJU_c27610 or fmo:C4N19_03865 or cdf:CD630_34410

4. ADENOSYLHOMOCYSTEINASE-RXN (rxn33400_c), EC 3.3.1.1
   H2O + S-Adenosyl-homocysteine <=> Adenosine + Homocysteine  (cytosol)
   Genes: stl:stu0293

5. 5-Methyltetrahydrofolate:L-homocysteine S-methyltransferase (rxn35345_c), EC 2.1.1.13
   Homocysteine + 5-Methyltetrahydrofolate <=> L-Methionine + Tetrahydrofolate  (cytosol)
   Genes: roc:HF520_12865 or eel:EUBELI_01383

6. L-Methionine methanethiol-lyase (deaminating) (rxn30731_c), EC 4.4.1.11
   L-Methionine + H2O => MTTL + NH3 + 2-Oxobutyrate  (cytosol)
   Genes: eac:EAL2_c15840 or cbi:CLJ_B0032 or cdf:CD630_35770

7. Methionine Adenosyltransferase (rxn28979_c), EC 2.5.1.6
   H2O + ATP + L-Methionine => Phosphate + PPi + S-Adenosyl-L-methionine + H+  (cytosol)
   Genes: roc:HF520_12455 or lacy:A4V08_01415 or psor:RSJ16_16840

8. DNA (cytosine-5-)-methyltransferase (rxn35283_c), EC 2.1.1.37
   DNA cytosine + S-Adenosyl-L-methionine <=> DNA 5-methylcytosine + S-Adenosyl-homocysteine + H+  (cytosol)
   Genes: dsw:QR90_05065 or sab:SAB2369c or echg:FY206_05140

9. S-Adenosyl-L-homocysteine homocysteinylribohydrolase (rxn00143_c), EC 3.2.2.9
   H2O + S-Adenosyl-homocysteine <=> S-Ribosylhomocysteine + Adenine  (cytosol)
   Genes: psor:RSJ16_14845

10. S-Methyl-5'-Thioadenosine:Phosphate S-Methyl-5-Thio-Alpha-D-Ribosyl-Transferase (rxn01022_c), EC 2.4.2.28
   methylthioribose-1-phosphate + Adenine => Phosphate + 5-Methylthioadenosine  (cytosol)
   Genes: thef:E1B22_09150

11. Putrescine Aminopropyltransferase (rxn28988_c), EC 2.5.1.16
   S-Adenosylmethioninamine + Putrescine <=> Spermidine + H+ + 5-Methylthioadenosine  (cytosol)
   Genes: psor:RSJ16_04535

12. S-Adenosylmethioninamine:Spermidine 3-Aminopropyltransferase (rxn34576_c), EC 2.5.1.16, 2.5.1.22
   Spermine + H+ + 5-Methylthioadenosine <=> Spermidine + S-Adenosylmethioninamine  (cytosol)
   Genes: psor:RSJ16_04535

13. 5'-methylthioadenosine nucleosidase (rxn30734_c), EC 3.2.2.16, 3.2.2.9
   H2O + 5-Methylthioadenosine <=> 5-Methylthio-D-ribose + Adenine  (cytosol)
   Genes: psor:RSJ16_14845

14. S-(5-deoxy-D-ribos-5-yl)-L-homocysteine homocysteine-lyase[(4S)-4,5-dihydroxypentan-2,3-dione-forming] (rxn14169_c), EC 4.4.1.21
   S-Ribosylhomocysteine => N-(3-Oxododecanoyl)homoserine lactone + Homocysteine  (cytosol)
   Genes: phx:KGNDJEFE_00285

15. Adenosylmethionine Decarboxylase (rxn32132_c), EC 4.1.1.50
   S-Adenosyl-L-methionine + H+ => CO2 + S-Adenosylmethioninamine  (cytosol)
   Genes: roc:HF520_03710

16. 2-keto-4-methylthiobutyrate transamination (rxn32249_c), EC 2.6.1.5, 2.6.1.57
   4-methylthio 2-oxobutyrate + L-Glutamate <=> 2-Oxoglutarate + L-Methionine  (cytosol)
   Genes: cdc:CD196_2223 or mdv:C5Q96_00430

17. L-Cysteate:2-oxoglutarate aminotransferase (rxn33740_c), EC 2.6.1.1
   L-Cysteate + 2-Oxoglutarate <=> 3-Sulfopyruvate + L-Glutamate  (cytosol)
   Genes: phx:KGNDJEFE_01469 or psor:RSJ16_10950 or roc:HF520_13955

18. 3-Sulfino-L-Alanine:2-Oxoglutarate Aminotransferase (rxn33295_c), EC 2.6.1.1
   2-Oxoglutarate + 3-Sulfinoalanine <=> 3-Sulfinopyruvate + L-Glutamate  (cytosol)
   Genes: phx:KGNDJEFE_01469 or psor:RSJ16_10950 or roc:HF520_13955

19. CGT (rxn34671_c), EC 2.6.1.1, 2.6.1.3
   L-Glutamate + Mercaptopyruvate <=> 2-Oxoglutarate + L-Cysteine  (cytosol)
   Genes: phx:KGNDJEFE_01469 or psor:RSJ16_10950 or roc:HF520_13955

20. L-Cysteine Hydrogen-Sulfide-Lyase (Deaminating; Pyruvate-Forming) (rxn33352_c), EC 4.1.99.1, 4.4.1.1, 4.4.1.28
   L-Cysteine + H2O => H2S + NH3 + Pyruvate + H+  (cytosol)
   Genes: clj:CLJU_c27610 or mig:Metig_0767 or fmo:C4N19_03865 or cdf:CD630_34410

21. O-Acetyl-L-Homoserine:Hydrogen Sulfide S-(3-Amino-3-Carboxypropyl)Transferase (rxn35281_c), EC 2.5.1.49, 4.2.99.10
   O-Acetyl-L-homoserine + H2S => Acetate + Homocysteine  (cytosol)
   Genes: csd:Clst_1406

22. Cysteine Synthase (rxn32343_c), EC 2.5.1.47, 2.5.1.65
   H2S + O-Acetyl-L-serine => Acetate + L-Cysteine  (cytosol)
   Genes: cdf:CD630_15940 or pfla:Pflav_073950

23. L-Serine hydro-lyase (deaminating) (rxn00426_c), EC 4.3.1.17
   L-Serine <=> Dehydroalanine + H2O  (cytosol)
   Genes: cdf:CD630_32220

24. 3-Mercaptolactate:NAD+ oxidoreductase (rxn02228_c), EC 1.1.1.27
   3-Mercaptolactate + NAD <=> NADH + H+ + Mercaptopyruvate  (cytosol)
   Genes: cbut:ATN24_17815 or roc:HF520_07185

25. 3-Sulfino-L-alanine 4-carboxy-lyase (rxn00624_c), EC 4.1.1.12
   3-Sulfinoalanine + H+ <=> Sulfur dioxide + L-Alanine  (cytosol)
   Genes: cdy:F3K33_09545

26. Serine Acetyltransferase (rxn27109_c), EC 2.3.1.30
   Acetyl-CoA + L-Serine <=> CoA + O-Acetyl-L-serine  (cytosol)
   Genes: roc:HF520_06165

27. Homoserine O-Succinyltransferase (rxn33981_c), EC 2.3.1.46
   Succinyl-CoA + L-Homoserine => O-Succinyl-L-homoserine + CoA  (cytosol)
   Genes: mru:mru_1205 or csb:CLSA_c31870

28. Acetyl-CoA:L-homoserine O-acetyltransferase (rxn01303_c), EC 2.3.1.31
   Acetyl-CoA + L-Homoserine => CoA + O-Acetyl-L-homoserine  (cytosol)
   Genes: mru:mru_1205 or csb:CLSA_c31870